Organism: Mus musculus
Source: Rat Genome Database disease ontology annotations
Evidence codes: ISO sequence orthology

Genes annotated directly (1):
- Tpm2 (tropomyosin 2, beta): ISO from ClinVar PMID:17339586

Disease: Distal Arthrogryposis Type 2B4
Identifier: DOID:9001483
Synonyms: DA2B4
Parent terms: is a distal arthrogryposis type 2B
